# Starch and sucrose metabolism - Sinorhizobium garamanticum
KEGG pathway egi00500
Organism: Sinorhizobium garamanticum (Prokaryotes > Bacteria > Alphaproteobacteria > Sinorhizobium)
The steps and any description are KEGG's general ones. This genome's genes are matched to them by orthology.
Class: Metabolism > Carbohydrate metabolism

Trehalose biosynthesis, D-glucose-1P => trehalose (module M00565, complete in this genome)
(1) D-Glucose 1-phosphate => ADP-glucose. ATP + D-Glucose 1-phosphate <=> Diphosphate + ADP-glucose (R00948, EC 2.7.7.27). Catalysed by glucose-1-phosphate adenylyltransferase: glgC (PZN02_001714).
(2) ADP-glucose => Amylose. ADP-glucose + Amylose <=> ADP + Amylose (R02421, EC 2.4.1.21). Catalysed by starch synthase: glgA (PZN02_001713), glgA (PZN02_005682).
(3) Amylose <=> Starch (R02110, EC 2.4.1.18). Catalysed by 1,4-alpha-glucan branching enzyme: glgB (PZN02_001045), glgB (PZN02_001715).
(4) Starch => Maltodextrin. Starch + n H2O <=> (n+1) Maltodextrin (R11261, EC 3.2.1.68). Catalysed by isoamylase: glgX (PZN02_005694).
(5) Maltodextrin <=> 1-alpha-D-[(1->4)-alpha-D-Glucosyl](n-1)-alpha-D-glucopyranoside (R01824, EC 5.4.99.15). Catalysed by (1->4)-alpha-D-glucan 1-alpha-D-glucosylmutase: treY (PZN02_004840).
(6) 1-alpha-D-[(1->4)-alpha-D-Glucosyl](n-1)-alpha-D-glucopyranoside => alpha,alpha-Trehalose. 1-alpha-D-[(1->4)-alpha-D-Glucosyl](n-1)-alpha-D-glucopyranoside + H2O <=> alpha,alpha-Trehalose + Maltodextrin (R11256, EC 3.2.1.141). Catalysed by maltooligosyltrehalose trehalohydrolase: treZ (PZN02_005693).

Glycogen degradation, glycogen => glucose-6P (module M00855, partly present)
(1) Starch => D-Glucose 1-phosphate. Starch + Orthophosphate <=> Amylose + D-Glucose 1-phosphate (R02111, EC 2.4.1.1). Catalysed by glycogen phosphorylase: PZN02_001716, PZN02_004606; glycogen debranching enzyme: glgX (PZN02_001711).
(2) D-Glucose 1-phosphate <=> D-Glucose 6-phosphate (R08639, EC 5.4.2.2). Catalysed by phosphoglucomutase: PZN02_001712.

Further reactions
  D-Glucose 1-phosphate => UDP-glucose. UTP + D-Glucose 1-phosphate <=> Diphosphate + UDP-glucose (R00289, EC 2.7.7.9). Catalysed by UTP--glucose-1-phosphate uridylyltransferase: galU (PZN02_001750), PZN02_004377.
  D-Glucose 1-phosphate => CDP-glucose. CTP + D-Glucose 1-phosphate <=> Diphosphate + CDP-glucose (R00956, EC 2.7.7.33). Catalysed by glucose-1-phosphate cytidylyltransferase: rfbF (PZN02_002221), rfbF (PZN02_005106).
  D-Glucose => D-Glucose 6-phosphate. ATP + D-Glucose <=> ADP + D-Glucose 6-phosphate (R00299, EC 2.7.1.2). Catalysed by glucokinase: PZN02_001097.
  D-Glucose 6-phosphate <=> D-Fructose 6-phosphate (R00771, EC 5.3.1.9). Catalysed by glucose-6-phosphate isomerase: pgi (PZN02_000730).
  UDP-glucose + D-Glucose 6-phosphate => alpha,alpha'-Trehalose 6-phosphate. UDP-glucose + alpha-D-Glucose 6-phosphate <=> UDP + alpha,alpha'-Trehalose 6-phosphate (R02737, EC 2.4.1.15). Catalysed by trehalose 6-phosphate synthase: otsA (PZN02_005820), PZN02_006060.
  alpha,alpha'-Trehalose 6-phosphate => alpha,alpha-Trehalose. alpha,alpha'-Trehalose 6-phosphate + H2O <=> alpha,alpha-Trehalose + Orthophosphate (R02778, EC 3.1.3.12). Catalysed by trehalose 6-phosphate phosphatase: otsB (PZN02_005819).
  alpha-Maltose 1-phosphate => Amylose. alpha-Maltose 1-phosphate + Amylose(n) <=> Orthophosphate + Amylose(n+2) (R09994, EC 2.4.99.16). Catalysed by starch synthase (maltosyl-transferring): PZN02_001047.
  Cellobiose => D-Glucose. Cellobiose + H2O <=> 2 D-Glucose (R00306, EC 3.2.1.21). Catalysed by beta-glucosidase: PZN02_001666.
  Cellodextrin => Cellobiose + D-Glucose. Cellodextrin + (n-2) H2O <=> (n-2) D-Glucose + Cellobiose (R02887, EC 3.2.1.21). Catalysed by beta-glucosidase: PZN02_001666.
  Starch <=> Dextrin + Maltose (R02112, EC 3.2.1.1). Catalysed by maltose alpha-D-glucosyltransferase / alpha-amylase: treS (PZN02_001046).
  Maltose => D-Glucose. Maltose + H2O <=> 2 D-Glucose (R00028, EC 3.2.1.20). Catalysed by alpha-glucosidase: PZN02_000538, PZN02_002293.
  Maltose <=> alpha,alpha-Trehalose (R01557, EC 5.4.99.16). Catalysed by maltose alpha-D-glucosyltransferase / alpha-amylase: treS.
  Maltodextrin => Maltose. Maltodextrin + H2O <=> Maltose (R11262, EC 3.2.1.1). Catalysed by maltose alpha-D-glucosyltransferase / alpha-amylase: treS.
  Sucrose => D-Glucose + D-Fructose. Sucrose + H2O <=> D-Fructose + D-Glucose (R00801, EC 3.2.1.20, 3.2.1.26). Catalysed by alpha-glucosidase: PZN02_000538, PZN02_002293; beta-fructofuranosidase: PZN02_005191.
  D-Fructose => D-Fructose 6-phosphate. ATP + D-Fructose <=> ADP + D-Fructose 6-phosphate (R00760, EC 2.7.1.4). Catalysed by fructokinase: PZN02_000731, PZN02_001547.
  Sucrose 6-phosphate => D-Fructose + D-Glucose 6-phosphate. Sucrose 6-phosphate + H2O <=> D-Fructose + D-Glucose 6-phosphate (R03921, EC 3.2.1.26). Catalysed by beta-fructofuranosidase: PZN02_005191.
  beta-D-Glucoside => D-Glucose. beta-D-Glucoside + H2O <=> D-Glucose + ROH (R03527, EC 3.2.1.21). Catalysed by beta-glucosidase: PZN02_001666.

Compounds on the reference map, across all species
UDP-glucose; D-Glucose; D-Fructose 6-phosphate; Sucrose; D-Glucose 6-phosphate; D-Fructose; D-Glucose 1-phosphate; Cellobiose; Maltose; Isomaltose; Starch; Dextran; GDP-glucose; ADP-glucose; CDP-glucose; beta-D-Glucose 1-phosphate; alpha,alpha'-Trehalose 6-phosphate; Amylose; Dextrin; Cellulose; beta-D-Glucoside; 1,3-beta-D-Glucan; Cyclomaltodextrin; alpha,alpha-Trehalose; alpha-D-Glucose 1,6-bisphosphate; Levanbiose; Cellodextrin; Maltodextrin; Sucrose 6'-phosphate; Maltose 6'-phosphate; (2,1-beta-D-Fructosyl)n; 6-Phospho-beta-D-glucosyl-(1,4)-D-glucose; 3-Ketosucrose; Levan; 1-alpha-D-[(1->4)-alpha-D-Glucosyl](n-1)-alpha-D-glucopyranoside; Sucrose 6-phosphate; alpha-Maltose 1-phosphate

Modules complete in this genome
  Trehalose biosynthesis, D-glucose-1P => trehalose (M00565)
  Glycogen biosynthesis, glucose-1P => glycogen/starch (M00854)

Related pathways
  Glycolysis / Gluconeogenesis; Amino sugar and nucleotide sugar metabolism
